UMP biosynthesis via salvage pathway in Lacticaseibacillus thailandensis DSM 22698 = JCM 13996

Class: Pyrimidine metabolism. Proteins placed by automatic annotation (unreviewed entries).

Sub-pathway: UMP from uracil
Step 1 of 1: uracil phosphoribosyltransferase (EC 2.4.2.9). Genes: upp (FD19_GL000136, A0A0R2CJH2)
  UMP + diphosphate = 5-phospho-alpha-D-ribose 1-diphosphate + uracil [RHEA:13017]

Sub-pathway: UMP from uridine
Step 1 of 1: uridine/cytidine kinase (EC 2.7.1.48). Genes: udk (FD19_GL000576, A0A0R2CJ29)
  uridine + ATP = UMP + ADP + H(+) [RHEA:16825]
  cytidine + ATP = CMP + ADP + H(+) [RHEA:24674]
